One subsystem of Chlorella Ohadii GEM (fayazsoleymani/c_ohadii_GEM), a genome-scale metabolic model of Chlorella ohadii: 10 reactions and 6 genes.

- trans-4-hexen-3-one + NADPH + H+ → hexan-3-one + NADP+ in the cytoplasm. trans-4-hexen-3-one reductase, encoded by KAI7838618.1.
- acrolein + NADPH + H+ → allyl alcohol + NADP+ in the cytoplasm. acrolein aldehyde reductase (EC 1.1.1.54), encoded by KAI7837710.1 or KAI7845264.1. KEGG R03572.
- but-3-en-2-one + NADPH + H+ → butan-2-one + NADP+ in the cytoplasm. but-1-en-3-one reductase, encoded by KAI7838618.1.
- NADPH + (E)-2-hexenal + H+ → NADP+ + (E)-2-hexenol in the cytoplasm. trans-2-hexenal reductase;trans-hexenal reductase;trans-2-hexenal reducatase (EC 1.1.1.2), encoded by KAI7837710.1 or KAI7840656.1 or KAI7844205.1 or KAI7845264.1.
- pent-1-en-3-one + NADPH + H+ → 1-pentan-3-one + NADP+ in the cytoplasm. 1-penten-3-one reductase, encoded by KAI7838618.1.
- (Z)-but-2-enal + NADPH + H+ → 1-butanal + NADP+ in the cytoplasm. crotonaldehyde redutase, encoded by KAI7838618.1.
- methylglyoxal + NADPH + H+ → NADP+ + hydroxyacetone in the cytoplasm. methylglyoxal reductase (EC 1.1.1.21), encoded by KAI7837710.1 or KAI7840021.1 or KAI7840656.1 or KAI7845264.1. KEGG R02528.
- acrolein + NADPH + H+ → 1-propanal + NADP+ in the cytoplasm. acrolein reductase, encoded by KAI7838618.1.
- (Z)-3-hexanal + H+ + NADPH → (3Z)-hex-3-en-1-ol + NADP+ in the endoplasmicReticulum. cis-3-hexenal reducatase;cis-3-hexenal reductase, encoded by KAI7840656.1.
- H+ + NADPH + (E)-2-pentenal → NADP+ + (E)-2-pentenol in the endoplasmicReticulum. trans-2-pentenal reductase;trans-2-pentenal reducatase;trans-pentenal reductase_endoplasmicReticulum, encoded by KAI7837710.1 or KAI7840656.1 or KAI7844205.1 or KAI7845264.1.

Genes: KAI7838618.1, KAI7837710.1, KAI7845264.1, KAI7840656.1, KAI7844205.1, KAI7840021.1

Subsystem: detoxification of reactive carbonyls in chloroplasts